# Polyketide sugar unit biosynthesis - Corynebacterium hansenii
KEGG pathway chan00523
Organism: Corynebacterium hansenii (Prokaryotes > Bacteria > Actinomycetota > Corynebacterium)
Genes are placed on KEGG's reference pathway by orthology. The organism may not use every step.
Class: Metabolism > Metabolism of terpenoids and polyketides

dTDP-L-Rha biosynthesis, Glc-1P => dTDP-L-Rha (module M00793, complete in this genome)
(1) D-Glucose 1-phosphate => dTDP-glucose. dTTP + D-Glucose 1-phosphate <=> Diphosphate + dTDP-glucose (R02328, EC 2.7.7.24). Catalysed by glucose-1-phosphate thymidylyltransferase: rmlA (CHAN_01565).
(2) dTDP-glucose => dTDP-4-oxo-6-deoxy-D-glucose. dTDP-glucose <=> dTDP-4-oxo-6-deoxy-D-glucose + H2O (R06513, EC 4.2.1.46). Catalysed by dTDP-glucose 4,6-dehydratase: rmlB (CHAN_01555).
(3) dTDP-4-oxo-6-deoxy-D-glucose <=> dTDP-4-dehydro-beta-L-rhamnose (R06514, EC 5.1.3.13). Catalysed by dTDP-4-dehydrorhamnose 3,5-epimerase: rmlC (CHAN_01560).
(4) dTDP-4-dehydro-beta-L-rhamnose => dTDP-L-rhamnose. dTDP-L-rhamnose + NADP+ <=> dTDP-4-dehydro-beta-L-rhamnose + NADPH + H+ (R02777, EC 1.1.1.133). Catalysed by dTDP-4-dehydrorhamnose reductase: rmlD (CHAN_02640).

Compounds on the reference map, across all species
D-Glucose 1-phosphate; dTDP-4-dehydro-beta-L-rhamnose; dTDP-glucose; dTDP-6-deoxy-beta-L-talose; dTDP-L-rhamnose; dTDP-4-amino-4,6-dideoxy-D-glucose; dTDP-D-glucuronate; dTDP-3,4-dioxo-2,6-dideoxy-D-glucose; dTDP-D-fucose; dTDP-4-dimethylamino-4,6-dideoxy-5-C-methyl-D-allose; dTDP-4-oxo-5-C-methyl-L-rhamnose; dTDP-4-amino-4,6-dideoxy-5-C-methyl-D-allose; dTDP-4-oxo-6-deoxy-D-glucose; dTDP-3-oxo-6-deoxy-D-glucose; dTDP-3-oxo-4,6-dideoxy-D-glucose; dTDP-3-amino-3,4,6-trideoxy-D-glucose; dTDP-D-desosamine; dTDP-6-deoxy-D-allose; dTDP-3-methyl-4-oxo-2,6-dideoxy-L-allose; dTDP-L-mycarose; Maltol; dTDP-L-megosamine; dTDP-L-olivose; dTDP-L-oleandrose; dTDP-4-oxo-2,6-dideoxy-D-glucose; dTDP-3-amino-3,6-dideoxy-D-glucose; dTDP-4-oxo-6-deoxy-D-allose; dTDP-4-oxo-2,6-dideoxy-L-mannose; dTDP-4-oxo-2,6-dideoxy-D-allose; dTDP-D-mycaminose; dTDP-3-amino-2,3,6-trideoxy-4-keto-D-glucose; dTDP-5-dimethyl-L-lyxose; dTDP-3-oxo-2,6-dideoxy-D-glucose; dTDP-2,6-dideoxy-D-kanosamine; dTDP-D-angolosamine; dTDP-4-oxo-2,3,6-trideoxy-D-glucose; dTDP-4-amino-2,3,4,6-tetradeoxy-D-glucose; dTDP-D-forosamine; dTDP-3-methyl-4-oxo-2,6-dideoxy-D-glucose; dTDP-3-amino-3,6-dideoxy-alpha-D-galactopyranose; dTDP-3-dimethylamino-3,6-dideoxy-alpha-D-galactopyranose; dTDP-3-dehydro-6-deoxy-alpha-D-galactopyranose; dTDP-3-acetamido-3,6-dideoxy-alpha-D-galactopyranose; dTDP-alpha-D-fucofuranose; dTDP-3-O-methyl-4-oxo-2,6-dideoxy-L-mannose; dTDP-3-N,N-dimethylamino-2,3,6-trideoxy-4-keto-D-glucose; dTDP-3-N,N-dimethylamino-4-oxo-2,3,6-trideoxy-L-allose; dTDP-4-hydroxyamino-4,6-dideoxy-alpha-D-glucose; dTDP-4-deoxy-4-thio-alpha-D-digitoxose; dTDP-3-O-methyl-beta-L-rhamnose; dTDP-4-oxo-alpha-D-xylose; dTDP-4-oxo-2-deoxy-alpha-D-pentos-2-ene; dTDP-4-oxo-2-deoxy-beta-L-xylose; dTDP-4-amino-2,4-dideoxy-beta-L-xylose; dTDP-4-methylamino-2,4-dideoxy-beta-L-xylose; dTDP-4-ethylamino-3-O-methyl-2,4-dideoxy-L-threo-pentopyranose; dTDP-3-methyl-4-oxo-alpha-D-ribopyranose; dTDP-madurosamine

Modules complete in this genome
dTDP-L-Rha biosynthesis, Glc-1P => dTDP-L-Rha (M00793)

Related pathways
Novobiocin biosynthesis; Amino sugar and nucleotide sugar metabolism; Streptomycin biosynthesis
